Pathway: Carbapenem biosynthesis - Nocardioides marmotae
KEGG pathway nmar00332
Organism: Nocardioides marmotae (Prokaryotes > Bacteria > Actinomycetota > Nocardioides)
The steps and any description are KEGG's general ones. This genome's genes are matched to them by orthology.
Only part of this genome's gene assignments is listed here.
Class: Metabolism > Biosynthesis of other secondary metabolites

## Reactions
* L-Glutamate => L-Glutamyl 5-phosphate. ATP + L-Glutamate <=> ADP + L-Glutamyl 5-phosphate (R00239, EC 2.7.2.11). Catalysed by glutamate 5-kinase: HPC71_06550.
